Chondroitin sulfate biosynthesis in Cebus imitator

Class: Glycan metabolism. Proteins placed by automatic annotation (unreviewed entries).

Member: protein xylosyltransferase (EC 2.4.2.26). Genes: XYLT2 (A0A2K5PET6), XYLT1 (A0A2K5R8L8)
  L-seryl-[protein] + UDP-alpha-D-xylose = 3-O-(beta-D-xylosyl)-L-seryl-[protein] + UDP + H(+) [RHEA:50192]
